Organism: Aurantiacibacter atlanticus. Proteins placed by automatic annotation (unreviewed entries).

Sub-pathway: GMP from XMP (L-Gln route)
Step 1 of 1: GMP synthase (glutamine-hydrolyzing) (EC 6.3.5.2). Genes: guaA (CP97_00995, A0A0H4VCW6)
  XMP + L-glutamine + ATP + H2O = GMP + L-glutamate + AMP + diphosphate + 2 H(+) [RHEA:11680]

Pathway: GMP biosynthesis (purine metabolism) in Aurantiacibacter atlanticus.
